Organism: Salvia miltiorrhiza Bunge
Source: RedsageCyc enzyme list, placed on PMN pathways by enzyme name (computationally predicted pathway/genome database)

Reactions in order:
1. prenyl diphosphate + 3-methylbut-3-en-1-yl diphosphate => geranyl diphosphate + diphosphate (EC 2.5.1.1)
   enzyme: geranyl diphosphate synthase, encoded by SMIL_00019981, SMIL_00029117, SMIL_00010132, SMIL_00026169, SMIL_00019886
2. geranyl diphosphate + H2O => (3R)-linalool + diphosphate (EC 4.2.3.26)
   enzyme: linalool synthase, encoded by SMIL_00025575
3. geranyl diphosphate + H2O => (3S)-linalool + diphosphate (EC 4.2.3.25)
   enzyme: (3S)-linalool synthase, encoded by SMIL_00009400, SMIL_00009420, SMIL_00008864
   follows step 1

Genes (9): SMIL_00019981, SMIL_00029117, SMIL_00010132, SMIL_00026169, SMIL_00019886, SMIL_00025575, SMIL_00009400, SMIL_00009420, SMIL_00008864

Pathway name: superpathway of linalool biosynthesis

Identifier: PWY2OL-4
Pathway class: Linalool Biosynthesis
Evidence in the reference record: computational

Summary (from the reference record of this pathway):
General Background Linalool is an acyclic monoterpene alcohol with a pleasant fragrance associated with a diverse array of plant. It is a primary compound in floral scent research. Both (3R)-linalool and (3S)-linalool enantiomeric forms occur in nature. Linalool is involved as an attractant in plant interactions with pollinators, herbivores and parasitoids. It has also been shown to be induced by artificial wounding and by jasmonic acid [PMID 17440821]. The de novo synthesis of linalool has been demonstrated in floral tissues [PMID 17440821], barks and roots. Fungi, junipers, dicots and monocots emit linalool along with other monoterpenoids. Even though fungi typically do not produce monoterpenes, the de novo synthesis of linalool was demonstrate in the wine yeast strain, S. cerevisiae M522, in the absence of grape derived precursors [PMID 15668008]. Recently, it has been demonstrated that linalool is a potent precursor for an advanced biofuel. It can be chemically converted to 1-methyl-cyclopent-2-enol and isobutylene. Dehydration of the alcohol gives rise to methylcyclopentadiene dimers which can be converted into a high density fuel [PMID 21488169]. About this Pathway This superpathway describes the production of the two linalool enantiomers (3R)-linalool and (3S)-linalool, which does not necessarily occur in the same organism. The C10 monoterpene geranyl diphosphate (GPP) is synthesized from the C5 compounds isopentenyl diphosphate and dimethylallyl diphosphate by the action of EC 2.5.1.1, dimethylallyltranstransferase [PMID 11848932]. (3S)-linalool is produced in a single step from geranyl diphosphate by the monomeric enzyme EC 4.2.3.25, S-linalool synthase (LIS), which was discovered in the plant Clarkia breweri [PMID 7864636]. LIS activity is detected only in floral tissues of the plant. (3R)-linalool is produced in a single step from geranyl diphosphate by EC 4.2.3.26, R-linalool synthase, which was discovered in Mentha aquatica citrata (bergamot mint) [PMID 12176064].
